A KEGG organism pathway
Organism: Flavobacterium panici (Prokaryotes > Bacteria > Bacteroidota > Flavobacterium)
Derived from the reference map by orthology, which does not show that the pathway is active here.

[Reactions]
Phosphatidylcholine <=> Arachidonate. Phosphatidylcholine + H2O <=> 1-Acyl-sn-glycero-3-phosphocholine + Arachidonate (R01317, EC 3.1.1.4). Catalysed by phospholipase A1/A2: NLJ00_22215.
Leukotriene A4 => Leukotriene B4. Leukotriene A4 + H2O <=> Leukotriene B4 (R03057, EC 3.3.2.6). Catalysed by leukotriene-A4 hydrolase: NLJ00_08185.

The pathway described above: Arachidonic acid metabolism - Flavobacterium panici
KEGG pathway fpb00590
Class: Metabolism > Lipid metabolism
